# Cytoskeleton organisation > plastid movement > actin filament reorganisation factor (JAC1)

Organism: Glycine max
Source: MapMan bin assignment (PLAZA 5.0)

Genes assigned to this bin (2):
- LOC100820241 (J domain-containing protein required for chloroplast accumulation response 1)
- LOC100820002 (J domain-containing protein required for chloroplast accumulation response 1)

Identifier: 20.5.6
Parent bin: Cytoskeleton organisation > plastid movement
